Organism: Puccinia striiformis. Proteins placed by automatic annotation (unreviewed entries).

Sub-pathway: L-leucine from 3-methyl-2-oxobutanoate
Step 2 of 4: 3-isopropylmalate dehydratase (EC 4.2.1.33). Genes: PSTT_07549 (A0A2S4VGC4), PSTT_05599 (A0A2S4VN44), PSHT_00413 (A0A2S4WN21), PSHT_00209 (A0A2S4WNJ1)
  (2R,3S)-3-isopropylmalate = (2S)-2-isopropylmalate [RHEA:32287]
Step 3 of 4: 3-isopropylmalate dehydrogenase (EC 1.1.1.85). Genes: PSHT_03673 (A0A2S4WEZ5)
  (2R,3S)-3-isopropylmalate + NAD(+) = 4-methyl-2-oxopentanoate + CO2 + NADH [RHEA:32271]

Pathway: L-leucine biosynthesis (amino-acid biosynthesis) in Puccinia striiformis.
